Organism: Phytophthora fragariae. Proteins placed by automatic annotation (unreviewed entries).

Sub-pathway: D-glyceraldehyde 3-phosphate and acetaldehyde from 2-deoxy-alpha-D-ribose 1-phosphate
Step 2 of 2: deoxyribose-phosphate aldolase (EC 4.1.2.4). Genes: PF005_g5328 (A0A6A3U808)
  2-deoxy-D-ribose 5-phosphate = D-glyceraldehyde 3-phosphate + acetaldehyde [RHEA:12821]

Pathway: 2-deoxy-D-ribose 1-phosphate degradation (carbohydrate degradation) in Phytophthora fragariae.
